Glycosylphosphatidylinositol (GPI)-anchor biosynthesis - Hydractinia symbiolongicarpus
KEGG pathway hsy00563
Organism: Hydractinia symbiolongicarpus (Eukaryotes > Animals > other Eumetazoa > Cnidarians)
Projected from a reference pathway through KEGG orthologs, so not all of it need apply to this organism.
Class: Metabolism > Glycan biosynthesis and metabolism

GPI-anchor remodeling (module M00983, complete in this genome)
1) C22970 => C22971. C22970 + H2O <=> C22971 + Hexadecanoic acid (R13398, EC 3.-.-.-). Catalysed by GPI inositol-deacylase: 130621524.
2) C22971 => C22963. C22971 + H2O <=> C22963 + Ethanolamine phosphate (R13399, EC 3.1.-.-). Catalysed by ethanolamine phosphate phosphodiesterase: 130614893.
3) C22963 => C22964. C22963 + H2O <=> C22964 + Unsaturated fatty acid (R13394, EC 3.1.1.-). Catalysed by post-GPI attachment to proteins factor 3: 130654334, 130654335.
4) C22964 => C22965. C22964 + Stearoyl-CoA <=> C22965 + CoA (R13396, EC 2.3.1.-). Catalysed by post-GPI attachment to proteins factor 2: 130654550.

GPI-anchor biosynthesis, core oligosaccharide (module M00065, partly present)
1) 1-Phosphatidyl-D-myo-inositol => (GlcNAc)1 (Ino-P)1. UDP-N-acetyl-D-glucosamine + 1-Phosphatidyl-D-myo-inositol <=> UDP + G00143 (R05916, EC 2.4.1.198). Catalysed by phosphatidylinositol N-acetylglucosaminyltransferase subunit A: 130613816; phosphatidylinositol N-acetylglucosaminyltransferase subunit Q: 130622733; phosphatidylinositol N-acetylglucosaminyltransferase subunit P: 130641020.
2) (GlcNAc)1 (Ino-P)1 => (GlcN)1 (Ino-P)1. G00143 + H2O <=> G00144 + Acetate (R05917, EC 3.5.1.89). Catalysed by N-acetylglucosaminylphosphatidylinositol deacetylase: 130622933, 130662308.
3) (GlcN)1 (Ino-P)1 => (GlcN)1 (Ino(acyl)-P)1. Reaction R05918. No gene is listed for this step.
4) (GlcN)1 (Ino(acyl)-P)1 => (GlcN)1 (Ino(acyl)-P)1 (Man)1. Dolichyl phosphate D-mannose + G00145 <=> Dolichyl phosphate + G00146 (R05919, EC 2.4.1.-). Catalysed by GPI mannosyltransferase 1 subunit M: 130630444.
5) (GlcN)1 (Ino(acyl)-P)1 (Man)1 <=> (GlcN)1 (Ino(acyl)-P)1 (Man)2. G00146 + Dolichyl phosphate D-mannose <=> G13128 + Dolichyl phosphate (R12350, EC 2.4.1.-). Catalysed by GPI mannosyltransferase 2: 130644484.
6) (GlcN)1 (Ino(acyl)-P)1 (Man)2 <=> (GlcN)1 (Ino(acyl)-P)1 (Man)2 (EtN)1 (P)1. G13128 + Phosphatidylethanolamine <=> G00148 + 1,2-Diacyl-sn-glycerol (R12351, EC 2.7.-.-). Catalysed by GPI ethanolamine phosphate transferase 1: 130654107.
7) (GlcN)1 (Ino(acyl)-P)1 (Man)2 (EtN)1 (P)1 => (GlcN)1 (Ino(acyl)-P)1 (Man)3 (EtN)1 (P)1. Dolichyl phosphate D-mannose + G00148 <=> Dolichyl phosphate + G00149 (R05922, EC 2.4.1.-). Catalysed by GPI mannosyltransferase 3: 130647644.
8) (GlcN)1 (Ino(acyl)-P)1 (Man)3 (EtN)1 (P)1 => (GlcN)1 (Ino(acyl)-P)1 (Man)3 (EtN)2 (P)2. Phosphatidylethanolamine + G00149 <=> 1,2-Diacyl-sn-glycerol + G13044 (R08107, EC 2.7.-.-). Catalysed by GPI ethanolamine phosphate transferase 2/3 subunit F: 130656283; GPI ethanolamine phosphate transferase 3 subunit O: 130636253, 130637924.
9) (GlcN)1 (Ino(acyl)-P)1 (Man)3 (EtN)2 (P)2 => (GlcN)1 (Ino(acyl)-P)1 (Man)3 (EtN)3 (P)3. Phosphatidylethanolamine + G13044 <=> 1,2-Diacyl-sn-glycerol + G13152 (R12702, EC 2.7.-.-). Catalysed by GPI ethanolamine phosphate transferase 2/3 subunit F: 130656283; ethanolamine phosphate transferase 2 subunit G: 130623932.

Further reactions
(GlcN)1 (Ino-P)1 => 6-(alpha-D-glucosaminyl)-1D-myo-inositol. G00144 + H2O <=> 6-(alpha-D-glucosaminyl)-1D-myo-inositol + Phosphatidate (R06623, EC 3.1.4.50). Catalysed by glycosylphosphatidylinositol phospholipase D: 130636402.
Dolichyl phosphate D-mannose + (GlcN)1 (Ino(acyl)-P)1 (Man)3 (EtN)1 (P)1 => (GlcN)1 (Ino(acyl)-P)1 (Man)4 (EtN)1 (P)1. Dolichyl phosphate D-mannose + G00149 <=> Dolichyl phosphate + G00140 (R07129, EC 2.4.1.-). Catalysed by GPI mannosyltransferase 4: 130632269.
(GlcN)1 (Ino(acyl)-P)1 (Man)4 (EtN)1 (P)1 + Phosphatidylethanolamine => (GlcN)1 (Ino(acyl)-P)1 (Man)4 (EtN)2 (P)2. Phosphatidylethanolamine + G00140 <=> 1,2-Diacyl-sn-glycerol + G00141 (R05923, EC 2.7.-.-). Catalysed by GPI ethanolamine phosphate transferase 2/3 subunit F: 130656283; GPI ethanolamine phosphate transferase 3 subunit O: 130636253, 130637924.
(GlcN)1 (Ino(acyl)-P)1 (Man)4 (EtN)2 (P)2 + Phosphatidylethanolamine => (GlcN)1 (Ino(acyl)-P)1 (Man)4 (EtN)3 (P)3. Phosphatidylethanolamine + G00141 <=> 1,2-Diacyl-sn-glycerol + G00151 (R05924, EC 2.7.-.-). Catalysed by GPI ethanolamine phosphate transferase 2/3 subunit F: 130656283; ethanolamine phosphate transferase 2 subunit G: 130623932.
C22972 => Hexadecanoic acid + C22966. C22972 + H2O <=> C22966 + Hexadecanoic acid (R12687, EC 3.-.-.-). Catalysed by GPI inositol-deacylase: 130621524.
C22966 => C22967. C22966 + H2O <=> C22967 + Unsaturated fatty acid (R13395, EC 3.1.1.-). Catalysed by post-GPI attachment to proteins factor 3: 130654334, 130654335.

Other genes on the map
130614378: GPI-anchor transamidase subunit GAA1 [K05289]
130614686: GPI-anchor transamidase subunit K [K05290]
130614093: GPI-anchor transamidase subunit S [K05291]
130613945: GPI-anchor transamidase subunit T [K05292]
130614757: GPI-anchor transamidase subunit U [K05293]

Modules complete in this genome
GPI-anchor remodeling (M00983)
